External stimuli response > symbiont > arbuscule branching > transcription factor (RAD1)
Quercus lobata, MapMan bin assignment (PLAZA 5.0)

Identifier: 26.10.2.3
Parent bin: External stimuli response > symbiont > arbuscule branching

Genes assigned to this bin (2):
- LOC115964241 (GRAS family protein RAM1-like)
- LOC115987153 (GRAS family protein RAM1-like)
